Organism: Streptomyces monashensis. Proteins placed by automatic annotation (unreviewed entries).

Sub-pathway: CO(2) and NH(3) from urea (urease route)
Step 1 of 1: urease (EC 3.5.1.5). Genes: ureC (BIV23_07125, A0A1S2QKT0), ureA (BIV23_07135, A0A1S2QKY7), ureAB (BIV23_06020, A0A1S2QLI9), ureC (BIV23_06015, A0A1S2QLJ5), ureB (BIV23_07130, A0A1S2QM74)
  urea + 2 H2O + H(+) = hydrogencarbonate + 2 NH4(+) [RHEA:20557]

Pathway: urea degradation (nitrogen metabolism) in Streptomyces monashensis.
